Pentose and glucuronate interconversions - Gottfriedia acidiceleris
KEGG pathway gaj00040
Organism: Gottfriedia acidiceleris (Prokaryotes > Bacteria > Bacilli > Gottfriedia)
Genes are placed on KEGG's reference pathway by orthology. The organism may not use every step.
Class: Metabolism > Carbohydrate metabolism

Reactions
* UDP-glucose <=> UDP-glucuronate. UDP-glucose + H2O + 2 NAD+ <=> UDP-glucuronate + 2 NADH + 2 H+ (R00286, EC 1.1.1.22). Catalysed by UDPglucose 6-dehydrogenase: MY490_16100, MY490_21060.
* D-Glucose 1-phosphate => UDP-glucose. UTP + D-Glucose 1-phosphate <=> Diphosphate + UDP-glucose (R00289, EC 2.7.7.9). Catalysed by UTP--glucose-1-phosphate uridylyltransferase: galU (MY490_02360), galU (MY490_02395), galU (MY490_02495), galU (MY490_16105), galU (MY490_20945).
* D-Ribulose 5-phosphate <=> D-Xylulose 5-phosphate (R01529, EC 5.1.3.1). Catalysed by ribulose-phosphate 3-epimerase: rpe (MY490_14760).
* D-Ribitol 5-phosphate <=> D-Ribulose 5-phosphate. D-Ribitol 5-phosphate + NADP+ <=> D-Ribulose 5-phosphate + NADPH + H+ (R01525, EC 1.1.1.405). Catalysed by ribitol-5-phosphate 2-dehydrogenase (NADP+): MY490_02515.
* D-Ribitol 5-phosphate <=> CDP-ribitol. CTP + D-Ribitol 5-phosphate <=> Diphosphate + CDP-ribitol (R02921, EC 2.7.7.40). Catalysed by D-ribitol-5-phosphate cytidylyltransferase: MY490_02520.
